Oxidative phosphorylation - Methanofollis formosanus
KEGG pathway mfk00190
Organism: Methanofollis formosanus (Prokaryotes > Archaea > Methanobacteriota > Methanofollis)
Projected from a reference pathway through KEGG orthologs, so not all of it need apply to this organism.
Only part of this genome's gene assignments is listed here.
Class: Metabolism > Energy metabolism

## Reactions
Succinate + Quinone => Fumarate + Hydroquinone. Quinone + Succinate <=> Hydroquinone + Fumarate (R02164, EC 1.3.5.1). Catalysed by succinate dehydrogenase flavoprotein subunit: E2N92_02335; succinate dehydrogenase iron-sulfur subunit: E2N92_02330.
Ubiquinone + NADH + H+ => Ubiquinol + NAD+. Ubiquinone + NADH + H+ + 4 H+ <=> Ubiquinol + NAD+ + 4 H+ (R11945, EC 7.1.1.2). Catalysed by NADH-quinone oxidoreductase subunit E: nuoE (E2N92_08750), E2N92_08785; NADH-quinone oxidoreductase subunit F: E2N92_08755, E2N92_08790.

## Other genes on the map
E2N92_09295: ATP synthase subunit A [K02117; EC 7.1.2.2, 7.2.2.1]
ahaC (E2N92_09285): V/A-type H+/Na+-transporting ATPase subunit C [K02119]
E2N92_09280: V-type ATP synthase subunit E [K02121]
E2N92_09275: ATPase [K02124]
E2N92_01315: putative manganese-dependent inorganic diphosphatase [K15986; EC 3.6.1.1]

## Modules complete in this genome
V/A-type ATPase, prokaryotes (M00159)
